# Quorum sensing - Varunaivibrio sulfuroxidans
KEGG pathway vsu02024
Organism: Varunaivibrio sulfuroxidans (Prokaryotes > Bacteria > Alphaproteobacteria > Varunaivibrio)
Genes are placed on KEGG's reference pathway by orthology. The organism may not use every step.
Class: Cellular Processes > Cellular community - prokaryotes

Interactions and regulation (reference wiring, genes placed by orthology):
* P3M64_00235 [traI] is linked to P3M64_00230 [traR] via N-(3-Oxooctanoyl)homoserine lactone.
* P3M64_00230 [traR] induces expression of P3M64_00235 [traI].
* P3M64_03910 [crp] induces expression of P3M64_03530 [zur].

Genes:
* hfq (P3M64_01940): RNA chaperone Hfq [K03666]
* trpE (P3M64_03055): anthranilate synthase component I [K01657; EC 4.1.3.27]
* P3M64_03080: aminodeoxychorismate/anthranilate synthase component II [K01658; EC 4.1.3.27]
* P3M64_10530: 3-deoxy-7-phosphoheptulonate synthase class II [K01626; EC 2.5.1.54]
* P3M64_00235: acyl-homoserine-lactone synthase [K22955; EC 2.3.1.184]
* P3M64_00230: autoinducer binding domain-containing protein [K19732]
* P3M64_04590: ABC transporter substrate-binding protein [K02055]
* P3M64_04595: ABC transporter permease [K02053]
* P3M64_04600: ABC transporter permease [K02053]
* P3M64_04605: ABC transporter ATP-binding protein [K02052]
* P3M64_01610: substrate-binding protein [K01999]
* P3M64_02725: branched-chain amino acid ABC transporter substrate-binding protein [K01999]
* P3M64_03725: amino acid ABC transporter substrate-binding protein [K01999]
* P3M64_03770: ABC transporter substrate-binding protein [K01999]
* P3M64_09135: ABC transporter substrate-binding protein [K01999]
* P3M64_01615: branched-chain amino acid ABC transporter permease [K01997]
* P3M64_02750: branched-chain amino acid ABC transporter permease LivH [K01997]
* P3M64_03720: branched-chain amino acid ABC transporter permease [K01997]
* P3M64_03775: branched-chain amino acid ABC transporter permease [K01997]
* P3M64_09130: branched-chain amino acid ABC transporter permease [K01997]
* livM (P3M64_02745): high-affinity branched-chain amino acid ABC transporter permease LivM [K01998]
* P3M64_03715: branched-chain amino acid ABC transporter permease [K01998]
* P3M64_03780: branched-chain amino acid ABC transporter permease [K01998]
* P3M64_09125: branched-chain amino acid ABC transporter permease [K01998]
* P3M64_01625: ABC transporter ATP-binding protein [K01995]
* P3M64_02740: ATP-binding cassette domain-containing protein [K01995]
* P3M64_03785: ABC transporter ATP-binding protein [K01995]
* P3M64_09145: ABC transporter ATP-binding protein [K01995]
* P3M64_03710: ABC transporter ATP-binding protein [K01995]
* P3M64_01630: ABC transporter ATP-binding protein [K01996]
* P3M64_02735: ABC transporter ATP-binding protein [K01996]
* P3M64_03705: ABC transporter ATP-binding protein [K01996]
* P3M64_09140: ABC transporter ATP-binding protein [K01996]
* P3M64_04310: long-chain fatty acid--CoA ligase [K01897; EC 6.2.1.3]
* P3M64_05830: long-chain fatty acid--CoA ligase [K01897; EC 6.2.1.3]
* P3M64_03910: Crp/Fnr family transcriptional regulator [K10914]
* P3M64_03530: Fur family transcriptional regulator [K09823]
* ribA (P3M64_09410): GTP cyclohydrolase II [K01497; EC 3.5.4.25]
* ribD (P3M64_02700): bifunctional diaminohydroxyphosphoribosylaminopyrimidine deaminase/5-amino-6-(5-phosphoribosylamino)uracil reductase RibD [K11752; EC 3.5.4.26, 1.1.1.193]
* P3M64_07715: efflux transporter outer membrane subunit [K18139]
* P3M64_10620: peptide ABC transporter substrate-binding protein [K15580]
* oppB (P3M64_10615): oligopeptide ABC transporter permease OppB [K15581]
* P3M64_10610: ABC transporter permease subunit [K15582]
* P3M64_10605: ATP-binding cassette domain-containing protein [K15583]
* P3M64_10600: ATP-binding cassette domain-containing protein [K10823]
* P3M64_13380: ABC transporter substrate-binding protein [K02035]
* P3M64_13375: ABC transporter permease [K02033]
* P3M64_13370: D,D-dipeptide ABC transporter permease [K02034]
* P3M64_13365: ABC transporter ATP-binding protein [K02031]
* P3M64_13360: ATP-binding cassette domain-containing protein [K02032]
* yidC (P3M64_08565): membrane protein insertase YidC [K03217]
* secE (P3M64_12640): preprotein translocase subunit SecE [K03073]
* secG (P3M64_03040): preprotein translocase subunit SecG [K03075]
* secY (P3M64_12805): preprotein translocase subunit SecY [K03076]
* yajC (P3M64_01460): preprotein translocase subunit YajC [K03210]
* secA (P3M64_12035): preprotein translocase subunit SecA [K03070; EC 7.4.2.8]
* ftsY (P3M64_11375): signal recognition particle-docking protein FtsY [K03110]
* secB (P3M64_09250): protein-export chaperone SecB [K03071]
* ffh (P3M64_11405): signal recognition particle protein [K03106; EC 3.6.5.4]
